One subsystem of Path2Models BMID000000141105, a genome-scale metabolic model of Trichophyton verrucosum (strain HKI 0517): 4 reactions and 4 genes.
The model assigns no subsystems; reactions are grouped by the KEGG pathway of their KEGG reaction, so a group may be only a fragment of its pathway. Arrows are two-way because the pipeline did not curate directions.

- 15(S)-HPETE(1-) + 2 glutathione <=> glutathione disulfide(2-) + H2O + 15(S)-HETE(1-) in the intracellular. Glutathione: 15-HPETE oxidoreductase (EC 1.11.1.9), encoded by TRV_01347.
- 2 glutathione + 5(S)-HPTE <=> glutathione disulfide(2-) + H2O + 5-hydroxy-6E,8Z,11Z,14Z-icosatetraenoate in the intracellular. Glutathione: 5-HPETE oxidoreductase (EC 1.11.1.9), encoded by TRV_01347.
- arachidonate + 1-acylglycerophosphocholine <=> a 1,2-diacyl-sn-glycero-3-phosphocholine + H2O in the intracellular. Phosphatidylcholine 2-acylhydrolase (EC 3.1.1.4), encoded by TRV_05103.
- H(+) + an L-amino acid + leukotriene C4 <=> 5-L-glutamyl amino acid + leukotriene D4 in the intracellular. (5-Glutamyl)-peptide:amino-acid 5-glutamyltransferase (EC 2.3.2.2), encoded by TRV_07898 or TRV_07980.

Subsystem: Arachidonic acid metabolism